Pathway: Butanoate metabolism - Saccoglossus kowalevskii (acorn worm)
KEGG pathway sko00650
Organism: Saccoglossus kowalevskii (acorn worm) (Eukaryotes > Animals > other Deuterostomes > Hemichordates)
Derived from the reference map by orthology, which does not show that the pathway is active here.
Class: Metabolism > Carbohydrate metabolism

GABA (gamma-Aminobutyrate) shunt (module M00027, complete in this genome):
1) L-Glutamate => 4-Aminobutanoate. L-Glutamate <=> 4-Aminobutanoate + CO2 (R00261, EC 4.1.1.15). Catalysed by glutamate decarboxylase: 100313619.
2) 4-Aminobutanoate <=> Succinate semialdehyde. 4-Aminobutanoate + 2-Oxoglutarate <=> Succinate semialdehyde + L-Glutamate (R01648, EC 2.6.1.19). Catalysed by 4-aminobutyrate aminotransferase / (S)-3-amino-2-methylpropionate transaminase: 100378427, 102803733.
3) Succinate semialdehyde => Succinate. Succinate semialdehyde + NAD+ + H2O <=> Succinate + NADH + H+ (R00713, EC 1.2.1.24). Catalysed by succinate-semialdehyde dehydrogenase: 100367735.

Ketone body biosynthesis, acetyl-CoA => acetoacetate/3-hydroxybutyrate/acetone (module M00088, partly present):
1) Acetyl-CoA <=> Acetoacetyl-CoA. 2 Acetyl-CoA <=> CoA + Acetoacetyl-CoA (R00238, EC 2.3.1.9). Catalysed by acetyl-CoA C-acetyltransferase: 100367710, 100375420.
2) Acetoacetyl-CoA + Acetyl-CoA => (S)-3-Hydroxy-3-methylglutaryl-CoA. (S)-3-Hydroxy-3-methylglutaryl-CoA + CoA <=> Acetyl-CoA + H2O + Acetoacetyl-CoA (R01978, EC 2.3.3.10). Catalysed by hydroxymethylglutaryl-CoA synthase: 100375733, 100377388.
3) (S)-3-Hydroxy-3-methylglutaryl-CoA => Acetoacetate + Acetyl-CoA. Reaction R01360. No gene is listed for this step.
4) Acetoacetate <=> (R)-3-Hydroxybutanoate. (R)-3-Hydroxybutanoate + NAD+ <=> Acetoacetate + NADH + H+ (R01361, EC 1.1.1.30). Catalysed by 3-hydroxybutyrate dehydrogenase: 100367071, 100368371, 100369271, 100369711, 102803757, 102807172, 102809599, 102810187.
5) From the product of step 3: Acetoacetate => Acetone. Reaction R01366. No gene is listed for this step.

Further reactions:
* Acetoacetate <=> Acetoacetyl-CoA. Succinyl-CoA + Acetoacetate <=> Succinate + Acetoacetyl-CoA (R00410, EC 2.8.3.5). Catalysed by 3-oxoacid CoA-transferase: 100374114.
* Acetoacetate => Acetoacetyl-CoA. ATP + Acetoacetate + CoA <=> AMP + Diphosphate + Acetoacetyl-CoA (R01357, EC 6.2.1.16). Catalysed by acetoacetyl-CoA synthetase: 100376683.
* Butanoyl-CoA => Crotonoyl-CoA. Butanoyl-CoA + FAD <=> FADH2 + Crotonoyl-CoA (R01175, EC 1.3.8.1). Catalysed by butyryl-CoA dehydrogenase: 100372351.
* Butanoic acid => Butanoyl-CoA. ATP + Butanoic acid + CoA <=> AMP + Diphosphate + Butanoyl-CoA (R01176, EC 6.2.1.2). Catalysed by medium-chain acyl-CoA synthetase: 102804727, 102804956.
* Crotonoyl-CoA <=> (S)-3-Hydroxybutanoyl-CoA. (S)-3-Hydroxybutanoyl-CoA <=> Crotonoyl-CoA + H2O (R03026, EC 4.2.1.17). Catalysed by enoyl-CoA hydratase: 100377615; enoyl-CoA hydratase / long-chain 3-hydroxyacyl-CoA dehydrogenase: HADHA (100369576).
* (S)-3-Hydroxybutanoyl-CoA <=> Acetoacetyl-CoA. (S)-3-Hydroxybutanoyl-CoA + NAD+ <=> Acetoacetyl-CoA + NADH + H+ (R01975, EC 1.1.1.35). Catalysed by 3-hydroxyacyl-CoA dehydrogenase: 100374558, 102802639.
* 2-Oxoglutarate => 2-Hydroxyglutarate. 2-Hydroxyglutarate + FAD <=> 2-Oxoglutarate + FADH2 (R03534, EC 1.1.99.2). Catalysed by 2-hydroxyglutarate dehydrogenase: 100376601.

Modules complete in this genome:
* GABA (gamma-Aminobutyrate) shunt (M00027)
